L-cysteine biosynthesis in Chloropsis cyanopogon

Class: Amino-acid biosynthesis. Proteins placed by automatic annotation (unreviewed entries).

Sub-pathway: L-cysteine from L-homocysteine and L-serine
Step 2 of 2: cystathionine gamma-lyase (EC 4.4.1.1); homocysteine desulfhydrase (EC 4.4.1.2). Genes: Cth (CHLCYA_R10866, A0A852AWM4)
  L,L-cystathionine + H2O = 2-oxobutanoate + L-cysteine + NH4(+) [RHEA:14005]
  L-cysteine + H2O = hydrogen sulfide + pyruvate + NH4(+) + H(+) [RHEA:24931]
  L-homocysteine + H2O = 2-oxobutanoate + hydrogen sulfide + NH4(+) + H(+) [RHEA:14501]
  L-homoserine = 2-oxobutanoate + NH4(+) [RHEA:24923]
  L-selenocystathionine + H2O = L-selenocysteine + 2-oxobutanoate + NH4(+) [RHEA:31151]
